Taurine and hypotaurine metabolism in Dictyostelium discoideum AX4
Subsystem of Path2Models BMID000000141759, a genome-scale metabolic model of Dictyostelium discoideum AX4. It holds 5 reactions and 8 genes.
The model assigns no subsystems; reactions are grouped by the KEGG pathway of their KEGG reaction, so a group may be only a fragment of its pathway. Arrows are two-way because the pipeline did not curate directions.

reaction | equation | compartment | EC | gene rule | PMID
L-glutamate:NAD+ oxidoreductase (deaminating) | H2O + NAD(+) + L-glutamate ⇌ H(+) + NADH(2-) + NH4(+) + 2-oxoglutarate | intracellular | 1.4.1.2, 1.4.1.3, 1.4.1.4 | glud2 [DDB_G0280319] or glud1 [DDB_G0287469] or aatB [DDB_G0282493] | -
L-Alanine:NAD+ oxidoreductase (deaminating) | H2O + L-alanine zwitterion + NAD(+) ⇌ H(+) + NADH(2-) + NH4(+) + pyruvate | intracellular | 1.4.1.1 | DDB_G0285899 or agxt [DDB_G0289923] | -
L-Cysteine:oxygen oxidoreductase | H(+) + 3-sulfino-L-alanine ⇌ dioxygen + L-cysteine zwitterion | intracellular | 1.13.11.20 | DDB_G0287555 | -
3-Sulfo-L-alanine carboxy-lyase (taurine-forming) | H(+) + L-cysteate(1-) ⇌ CO(2) + taurine | intracellular | 4.1.1.-, 4.1.1.15, 4.1.1.29 | gadA [DDB_G0280199] or gadB [DDB_G0288715] | -
3-Sulfino-L-alanine carboxy-lyase | H(+) + 3-sulfino-L-alanine ⇌ CO(2) + hypotaurine zwitterion | intracellular | 4.1.1.15, 4.1.1.29 | gadA [DDB_G0280199] or gadB [DDB_G0288715] | -